Organism: Trichococcus shcherbakoviae subsp. psychrophilus. Proteins placed by automatic annotation (unreviewed entries).

Sub-pathway: AMP from ADP
Step 1 of 1: adenylate kinase (EC 2.7.4.3). Genes: adk (FHK04_02470, A0A5C5EEA3)
  AMP + ATP = 2 ADP [RHEA:12973]

Sub-pathway: AMP from adenine
Step 1 of 1: adenine phosphoribosyltransferase (EC 2.4.2.7). Genes: apt (FHK04_05510, A0A5C5E8T6)
  AMP + diphosphate = 5-phospho-alpha-D-ribose 1-diphosphate + adenine [RHEA:16609]

Pathway: AMP biosynthesis via salvage pathway (purine metabolism) in Trichococcus shcherbakoviae subsp. psychrophilus.
